One subsystem of EMBL GEMs Roseovarius indicus B108, a genome-scale metabolic model of Roseovarius indicus B108: 3 reactions and 2 genes.
The model file names no subsystems; reactions are grouped by the subsystem or pathway that their identifiers have in BiGG, VMH, KEGG or MetaCyc, so a group may be only a fragment of its pathway.

reaction | equation | compartment | EC | gene rule | PMID
Decaprenyl synthase | Farnesyl diphosphate + 7 Isopentenyl diphosphate → 7 Diphosphate + All trans Decaprenyl diphosphate | cytosol | 2.5.1.91 | RIdsm_RS13155 | -
Undecaprenyl-diphosphate synthase | Isopentenyl diphosphate + All trans Decaprenyl diphosphate → Diphosphate + Undecaprenyl diphosphate | cytosol | - | RIdsm_RS13155 | -
2C-methyl-D-erythritol 2,4 cyclodiphosphate dehydratase | 2-C-methyl-D-erythritol 2,4-cyclodiphosphate + H+ → 1-hydroxy-2-methyl-2-(E)-butenyl 4-diphosphate + H2O | cytosol | - | ispG | -

Genes: RIdsm_RS13155, ispG

Subsystem: Polyprenyl Metabolism